# Protein biosynthesis > organelle machinery > plastidial ribosome > large ribosomal subunit proteome > component psRPL36

Organism: Oryza sativa Kitaake
Source: MapMan bin assignment (PLAZA 5.0)

Genes assigned to this bin (2):
- OsKitaake01g354260
- OsKitaake01g354501

Identifier: 17.7.2.1.31
Parent bin: Protein biosynthesis > organelle machinery > plastidial ribosome > large ribosomal subunit proteome
